Prephenate biosynthesis in Mycolicibacterium grossiae

Class: Metabolic intermediate biosynthesis. Proteins placed by automatic annotation (unreviewed entries).

Sub-pathway: prephenate from chorismate
Step 1 of 1: chorismate mutase (EC 5.4.99.5). Genes: BEL07_00280 (A0A1E8QAV6)
  chorismate = prephenate [RHEA:13897]
